Pentose and glucuronate interconversion in Paenibacillus etheri

Class: Carbohydrate metabolism. Proteins placed by automatic annotation (unreviewed entries).

Member: tagaturonate reductase (EC 1.1.1.58). Genes: uxaB (UQ64_00795, A0A0W1AQM0)
  D-altronate + NAD(+) = keto-D-tagaturonate + NADH + H(+) [RHEA:17813]
Member: mannonate dehydratase (EC 4.2.1.8). Genes: uxuA (UQ64_04945, A0A0W1B503)
  D-mannonate = 2-dehydro-3-deoxy-D-gluconate + H2O [RHEA:20097]
Member: glucuronate isomerase (EC 5.3.1.12). Genes: uxaC (UQ64_00785, A0A0W1AQP3)
  aldehydo-D-galacturonate = keto-D-tagaturonate [RHEA:27702]
  D-glucuronate = D-fructuronate [RHEA:13049]
